# Vitamin B6 metabolism - Algicella marina
KEGG pathway amaq00750
Organism: Algicella marina (Prokaryotes > Bacteria > Alphaproteobacteria > Algicella)
Derived from the reference map by orthology, which does not show that the pathway is active here.
Class: Metabolism > Metabolism of cofactors and vitamins

Pyridoxal phosphate biosynthesis, erythrose-4P => pyridoxal-P (module M00124, partly present)
(1) D-Erythrose 4-phosphate <=> 4-Phospho-D-erythronate. Reaction R01825. No gene is listed for this step.
(2) 4-Phospho-D-erythronate <=> 2-Oxo-3-hydroxy-4-phosphobutanoate. Reaction R04210. No gene is listed for this step.
(3) 2-Oxo-3-hydroxy-4-phosphobutanoate <=> O-Phospho-4-hydroxy-L-threonine. O-Phospho-4-hydroxy-L-threonine + 2-Oxoglutarate <=> 2-Oxo-3-hydroxy-4-phosphobutanoate + L-Glutamate (R05085, EC 2.6.1.52). Catalysed by phosphoserine aminotransferase: GO499_07280.
(4) O-Phospho-4-hydroxy-L-threonine => 2-Amino-3-oxo-4-phosphonooxybutyrate. O-Phospho-4-hydroxy-L-threonine + NAD+ <=> 2-Amino-3-oxo-4-phosphonooxybutyrate + NADH + H+ (R05681, EC 1.1.1.262). Catalysed by 4-hydroxythreonine-4-phosphate dehydrogenase: pdxA (GO499_06750).
(5) 2-Amino-3-oxo-4-phosphonooxybutyrate => 3-Amino-2-oxopropyl phosphate. 2-Amino-3-oxo-4-phosphonooxybutyrate <=> 3-Amino-2-oxopropyl phosphate + CO2 (R07406, EC 1.1.1.262). Catalysed by 4-hydroxythreonine-4-phosphate dehydrogenase: pdxA.
(6) 3-Amino-2-oxopropyl phosphate => Pyridoxine phosphate. 3-Amino-2-oxopropyl phosphate + 1-Deoxy-D-xylulose 5-phosphate <=> Pyridoxine phosphate + Orthophosphate + 2 H2O (R05838, EC 2.6.99.2). Catalysed by pyridoxine 5-phosphate synthase: GO499_18770.
(7) Pyridoxine phosphate => Pyridoxal phosphate. Pyridoxine phosphate + Oxygen <=> Hydrogen peroxide + Pyridoxal phosphate (R00278, EC 1.4.3.5). Catalysed by pyridoxamine 5'-phosphate oxidase: pdxH (GO499_07080).

Further reactions
- O-Phospho-4-hydroxy-L-threonine => 4-Hydroxy-L-threonine. O-Phospho-4-hydroxy-L-threonine + H2O <=> 4-Hydroxy-L-threonine + Orthophosphate (R05086, EC 4.2.3.1). Catalysed by threonine synthase: GO499_10990.
- Pyridoxine <=> Pyridoxal. Pyridoxine + Oxygen <=> Pyridoxal + Hydrogen peroxide (R01711, EC 1.4.3.5). Catalysed by pyridoxamine 5'-phosphate oxidase: pdxH.
- Pyridoxamine phosphate => Pyridoxal phosphate. Pyridoxamine phosphate + H2O + Oxygen <=> Pyridoxal phosphate + Ammonia + Hydrogen peroxide (R00277, EC 1.4.3.5). Catalysed by pyridoxamine 5'-phosphate oxidase: pdxH.
- Pyridoxamine <=> Pyridoxal. Pyridoxamine + H2O + Oxygen <=> Pyridoxal + Ammonia + Hydrogen peroxide (R01710, EC 1.4.3.5). Catalysed by pyridoxamine 5'-phosphate oxidase: pdxH.
